Organism: Staphylococcus epidermidis ATCC 12228, genome GCF_000007645.1 (Bacilli); 4 of 6 orthologous groups of one pathway present.

- PpsA, Phosphoenolpyruvate synthase/pyruvate phosphate dikinase (COG0574; EC 2.7.9.1;EC 2.7.9.2): SE_RS10505 (WP_001830624.1, 875 aa)
- PckA, Phosphoenolpyruvate carboxykinase, ATP-dependent (COG1866; EC 4.1.1.49): SE_RS06920 (WP_002485319.1, 530 aa)
- FbpC, Fructose-1,6-bisphosphatase (COG3855; EC 3.1.3.11): SE_RS10060 (WP_002438166.1, 654 aa)
- SuhB, Archaeal fructose-1,6-bisphosphatase (COG0483; EC 3.1.3.11): SE_RS03785 (WP_011082650.1, 273 aa), SE_RS09215 (WP_002484998.1, 271 aa)
Not found in this genome: PckG (COG1274), Fbp (COG0158)

Pathway or system: Gluconeogenesis.
